Fructose and mannose metabolism - Brevundimonas naejangsanensis
KEGG pathway bne00051
Organism: Brevundimonas naejangsanensis (Prokaryotes > Bacteria > Alphaproteobacteria > Brevundimonas)
Derived from the reference map by orthology, which does not show that the pathway is active here.
Class: Metabolism > Carbohydrate metabolism

GDP-Man biosynthesis, Fru-6P => GDP-Man (module M01000, complete in this genome)
1. D-Fructose 6-phosphate <=> D-Mannose 6-phosphate. D-Mannose 6-phosphate <=> D-Fructose 6-phosphate (R00772, EC 5.3.1.8). Catalysed by mannose-1-phosphate guanylyltransferase / mannose-6-phosphate isomerase: DA69_13995.
2. D-Mannose 6-phosphate <=> D-Mannose 1-phosphate (R01818, EC 5.4.2.8). Catalysed by phosphomannomutase / phosphoglucomutase: DA69_13090.
3. D-Mannose 1-phosphate => GDP-mannose. GTP + D-Mannose 1-phosphate <=> Diphosphate + GDP-mannose (R00885, EC 2.7.7.13). Catalysed by mannose-1-phosphate guanylyltransferase / mannose-6-phosphate isomerase: DA69_13995.

Further reactions
D-Fructose => D-Fructose 6-phosphate. ATP + D-Fructose <=> ADP + D-Fructose 6-phosphate (R00760, EC 2.7.1.4). Catalysed by fructokinase: DA69_02340.
D-Fructose 1,6-bisphosphate => D-Fructose 6-phosphate. D-Fructose 1,6-bisphosphate + H2O <=> D-Fructose 6-phosphate + Orthophosphate (R00762, EC 3.1.3.11). Catalysed by fructose-1,6-bisphosphatase I: DA69_08905.
D-Fructose 1,6-bisphosphate <=> D-Glyceraldehyde 3-phosphate. D-Fructose 1,6-bisphosphate <=> Glycerone phosphate + D-Glyceraldehyde 3-phosphate (R01068, EC 4.1.2.13). Catalysed by fructose-bisphosphate aldolase, class II: DA69_01105.
D-Glyceraldehyde 3-phosphate <=> Glycerone phosphate (R01015, EC 5.3.1.1). Catalysed by triosephosphate isomerase (TIM): DA69_04005.
D-Fructose 1-phosphate <=> Glycerone phosphate + D-Glyceraldehyde (R02568, EC 4.1.2.13). Catalysed by fructose-bisphosphate aldolase, class II: DA69_01105.
D-Mannose => D-Mannose 6-phosphate. Protein N(pi)-phospho-L-histidine + D-Mannose <=> Protein histidine + D-Mannose 6-phosphate (R02630, EC 2.7.1.191). Catalysed by mannose PTS system EIIA component: DA69_11390.
L-Fucose => L-Fucono-1,5-lactone. L-Fucose + NAD+ <=> L-Fucono-1,5-lactone + NADH + H+ (R08926, EC 1.1.1.122). Catalysed by D-threo-aldose 1-dehydrogenase: DA69_11755.

Modules complete in this genome
GDP-Man biosynthesis, Fru-6P => GDP-Man (M01000)
